Sulfur metabolism - Penaeus japonicus (kuruma prawn)
KEGG pathway pja00920
Organism: Penaeus japonicus (kuruma prawn) (Eukaryotes > Animals > other Arthropods > Crustaceans)
The steps and any description are KEGG's general ones. This genome's genes are matched to them by orthology.
Class: Metabolism > Energy metabolism

Reactions
Sulfate <=> Adenylyl sulfate. ATP + Sulfate <=> Diphosphate + Adenylyl sulfate (R00529, EC 2.7.7.4). Catalysed by 3'-phosphoadenosine 5'-phosphosulfate synthase: Papss (122266741).
Adenylyl sulfate => 3'-Phosphoadenylyl sulfate. ATP + Adenylyl sulfate <=> ADP + 3'-Phosphoadenylyl sulfate (R00509, EC 2.7.1.25). Catalysed by 3'-phosphoadenosine 5'-phosphosulfate synthase: Papss.
3'-Phosphoadenylyl sulfate => Adenylyl sulfate. 3'-Phosphoadenylyl sulfate + H2O <=> Adenylyl sulfate + Orthophosphate (R00508, EC 3.1.3.7). Catalysed by 3'(2'), 5'-bisphosphate nucleotidase: 122261850; Golgi-resident PAP phosphatase: 122257052.
Sulfite => Sulfate. Sulfite + Oxygen + H2O <=> Sulfate + Hydrogen peroxide (R00533, EC 1.8.3.1). Catalysed by sulfite oxidase: shop (122265334).
Hydrogen sulfide => S-Sulfanylglutathione. Hydrogen sulfide + Glutathione + Quinone <=> S-Sulfanylglutathione + Hydroquinone (R11929, EC 1.8.5.8). Catalysed by eukaryotic sulfide quinone oxidoreductase: Sqor (122251733).
S-Sulfanylglutathione => Sulfite. S-Sulfanylglutathione + Oxygen + H2O <=> Glutathione + Sulfite (R08678, EC 1.13.11.18). Catalysed by sulfur dioxygenase: 122260267.
Methanethiol => Hydrogen sulfide. Methanethiol + Oxygen + H2O <=> Hydrogen sulfide + Formaldehyde + Hydrogen peroxide (R01851, EC 1.8.3.4). Catalysed by methanethiol oxidase: 122263071.
